Unassigned in Eggerthella sinensis DSM 16107
Subsystem of AGORA2 Eggerthella sinensis DSM 16107, a genome-scale metabolic model of Eggerthella sinensis DSM 16107, version 2.01. It holds 4 reactions and 3 genes.

- ATP + proton + Propionate -> Propinol adenylate + Diphosphate in the cytosol. Propanoate:CoA ligase (AMP-forming) irreversible, encoded by acs or C1876_RS14555.
- Propinol adenylate + Coenzyme A <-> AMP + proton + Propanoyl-CoA in the cytosol. Propinol Adenylate:Coa Ligase (AMP-Forming) Ec:6.2.1.17 Ec:6.2.1.1, encoded by C1876_RS14555 or acs.
- Isocitrate + Nicotinamide adenine dinucleotide phosphate <-> oxalatosuccinate(3-) + proton + Nicotinamide adenine dinucleotide phosphate - reduced in the cytosol. Isocitrate:NADP+ Oxidoreductase (Decarboxylating) Ec:1.1.1.42, encoded by C1876_RS06815.
- oxalatosuccinate(3-) + proton -> 2-Oxoglutarate + Carbon dioxide in the cytosol. Oxalosuccinate:NADP+ Oxidoreductase (Decarboxylating) Ec:1.1.1.42, encoded by C1876_RS06815.